# LOC101504460 targets

Organism: Cicer arietinum
Source: PlantRegMap
Method: promoter motif matches that lie in conserved elements or pass the FunTFBS conservation filter

Targets with a functional binding site (FunTFBS) (93):
LOC101488321, LOC101488492, LOC101488673, LOC101488788, LOC101488927, LOC101489193, LOC101489314, LOC101489415, LOC101490050, LOC101490463, LOC101490712, LOC101491279, LOC101491796, LOC101492276, LOC101493233, LOC101493633, LOC101494456, LOC101494731, LOC101494749, LOC101495135, LOC101495379, LOC101495670, LOC101496365, LOC101496581, LOC101496648,
LOC101496751, LOC101496840, LOC101496875, LOC101497187, LOC101497418, LOC101497422, LOC101498627, LOC101499596, LOC101500382, LOC101501111, LOC101501373, LOC101501512, LOC101502690, LOC101502691, LOC101503256, LOC101503548, LOC101503743, LOC101504371, LOC101504622, LOC101505621, LOC101506175, LOC101506487, LOC101506557, LOC101507060, LOC101507107,
LOC101508243, LOC101508578, LOC101508692, LOC101508791, LOC101509101, LOC101509162, LOC101509437, LOC101509665, LOC101509680, LOC101510076, LOC101510201, LOC101510247, LOC101510257, LOC101510390, LOC101510794, LOC101511166, LOC101511432, LOC101511747, LOC101512191, LOC101512621, LOC101513159, LOC101513357, LOC101513361, LOC101513498, LOC101513509,
LOC101514490, LOC101514793, LOC101514900, LOC101515279, LOC101515294, LOC105851134, LOC105851204, LOC105851285, LOC105851367, LOC105851448, LOC105851535, LOC105851890, LOC105851902, LOC105852884, psbM, TRNAD-GUC, TRNAK-UUU, trnD-GUC

Targets with a motif in a conserved element (306):
LOC101501931, LOC101510132, LOC101513884, LOC101492519, LOC101492573, LOC101488265, LOC101488859, LOC101501532, LOC101508867, LOC101513934, LOC101492947, LOC101500469, LOC101501702, LOC101498432, LOC101499450, LOC101509846, LOC101490399, LOC101514768, LOC101510660, LOC101504207, LOC101490475, LOC101503965, LOC101514667, LOC101494561, LOC101496659,
LOC101493167, LOC101495346, LOC101489606, LOC101511778, LOC101509320, LOC101506669, LOC101513998, LOC101500183, LOC101510085, LOC101505792, LOC101512432, LOC101489008, LOC101493587, LOC101504289, LOC101499486, LOC101506885, LOC101508394, LOC101504716, LOC101488467, LOC101505220, atpI, LOC101512719, LOC101503023, LOC101502835, LOC101511226,
LOC101512723, LOC101499883, CAM, LOC101492628, LOC101509500, LOC101510190, LOC101510772, LOC101491655, LOC101490324, LOC101515116, LOC105852994, LOC101503448, TRNAY-GUA, LOC101509453, LOC101512171, LOC101508025, LOC101512998, LOC101494932, LOC105852838, LOC101506173, LOC101498213, LOC101508249, LOC101502203, LOC101504344, LOC105852837,
LOC101491856, LOC101491253, LOC101505371, LOC101489040, LOC101504619, LOC101503745, LOC101489214, LOC101515235, LOC101504719, LOC101503778, LOC101513892, LOC101508440, LOC101495733, LOC101505714, LOC101514536, LOC101493733, LOC101507483, LOC101503830, LOC105852294, LOC101490139, LOC101501405, LOC105852854, LOC101503317, LOC101511749, LOC101509220,
LOC101515375, LOC101511490, LOC101511301, LOC101510841, LOC101492772, LOC101508883, LOC105852296, LOC101505725, LOC101502896, LOC101497214, LOC101494376, TRNAI-AAU, LOC101507158, LOC101498495, LOC101503493, LOC101515726, LOC101494313, LOC101496796, LOC101494667, LOC101502554, LOC101512038, LOC101492419, LOC101491324, LOC101511889, LOC101505098,
LOC101508109, LOC101497315, LOC101493494, LOC101497098, LOC101503352, LOC101513586, LOC101501132, LOC101508100, LOC101497210, LOC101495969, LOC101508426, LOC101492165, LOC101501795, LOC101491032, LOC105851736, LOC101512693, TRNAP-AGG, LOC101501090, LOC101502158, LOC101499081, LOC101493510, LOC101492819, LOC101496090, LOC101504178, LOC101490189,
LOC101511580, LOC101493419, LOC101502682, LOC101494945, LOC101509832, LOC101499040, LOC101499067, LOC101513282, LOC101505910, LOC101496989, LOC101503479, RS3A, LOC101497236, LOC101498397, LOC101492272, LOC101492731, LOC105851231, TRNAE-UUC, LOC101488600, LOC105852535, trnN-GUU, LOC101503035, LOC101495966, LOC101489856, LOC101506676,
LOC101498299, LOC105851834, LOC101502278, LOC101510114, LOC101512189, LOC101502015, LOC101492649, LOC105851254, LOC101503626, LOC101506717, LOC101514595, LOC101493972, LOC101501926, LOC101496559, LOC101502968, LOC101509451, LOC101494526, LOC101514977, LOC101496187, LOC101503746, LOC101492297, LOC101489781, LOC101513994, LOC101494081, LOC101500206,
LOC101506546, LOC101514117, LOC101498035, LOC101493143, LOC101510510, LOC105852014, LOC101509020, LOC101488815, LOC105851145, LOC101505248, LOC101493023, LOC101502497, LOC101508816, LOC101511502, LOC101506965, LOC101508472, LOC101502952, LOC101489419, LOC101504832, LOC101510262, LOC101503126, LOC101508710, LOC101488363, TRNAN-GUU, LOC101495370,
LOC101510416, LOC101497834, LOC101494174, LOC101512129, LOC101501302, LOC101509049, LOC101509397, LOC101509178, LOC101489512, LOC101513295, LOC101494315, LOC101504251, LOC101506584, LOC101509255, LOC101490765, LOC101491717, LOC101493737, LOC101495378, LOC101502242, LOC101513341, LOC101491818, LOC101510810, LOC101492626, LOC105852305, LOC101512420,
LOC101498636, LOC101495239, LOC101514189, LOC101497264, trnI-GAU, LOC101501834, LOC101512107, LOC101513180, LOC101494865, LOC101495136, TRNAW-CCA, LOC101501864, LOC101508208, LOC105852506, LOC101492805, LOC101490408, LOC101512991, TRNAR-CCU, LOC105852480, LOC101510401, TRNAM-CAU, TRNAE-CUC, LOC101512973, LOC101499643, LOC101511492,
LOC101488713, LOC101513263, LOC101515472, LOC101509181, LOC101499534, LOC101495557, LOC101495286, LOC105852840, LOC101499477, LOC101512075, LOC101508089, LOC101490039, LOC101505414, LOC101493340, LOC101496219, LOC101498579, LOC101495600, LOC101504645, LOC101491536, LOC101504270, LOC101489410, LOC101495280, LOC101491958, LOC101502970, LOC101511488,
LOC101491341, LOC101498265, LOC105851060, LOC101501738, LOC101502594, LOC105851913

Product: ethylene-responsive transcription factor RAP2-4-like
